Exchange and demand reactions in Thermogemmatispora carboxidivorans PM5
Subsystem of EMBL GEMs Thermogemmatispora carboxidivorans PM5, a genome-scale metabolic model of Thermogemmatispora carboxidivorans PM5. It holds 150 reactions.

Boundary reactions, extracellular space, both ways: (S)-Propane-1,2-diol; D-Glucose; H2O; 2-Dehydro-D-gluconate; H+; 2 Hydroxymethyl phenol; 3,4-Dihydroxybenzoate; L-Leucine; L-alanine-D-glutamate-meso-2,6-diaminoheptanedioate; 4-Aminobenzoate; 4-Hydroxybenzaldehyde; L-Alanine; Chloride; 5-Methylthio-D-ribose; L-Arabinose; Alpha-L-Arabinan (3 subunits); L Arabinitol; 4-Aminobutanoate; Acetoacetate; Acetaldehyde; N-Acetyl-D-glucosamine; Choline; Phosphate; Adenosine; Inosine; Ammonium; Adenine; Agmatine; D-Alanyl-D-alanine; L-Asparagine; L-Cysteine; D-Alanine; Glycine; L-Serine; L-Threonine; L-Arginine; Cys-Gly; Maltose; Fe3+; Arbutin; L-Lysine; Ornithine; Potassium; L-Proline; Beta-Alanine; Cellobiose; R R 2 3 Butanediol; Benzaldehyde; Benzoate; Calcium; Cellulose (n=4 repeating units); Magnesium; Mn2+; Co2+; Zinc; CO2; Cytosine; Cu2+; Cu+; O2; L-Glutamate; Deoxyadenosine; Decanoate (n-C10:0); Deoxycytidine; Dihydroxyacetone; D-Lactate; Deoxyribose; D-Serine; Celluose (n=500 repeating units, beta-1,4 glc); D-Galacturonate; Ethanolamine; Fe2+; Enterochelin; D-Fructose; D-Galactose; L-Galactonate; Galactomannan(n=4 repeat units mannose, alpha-1,4 man); Galactomannan (n=600 repeat units mannose, alpha-1,4 man); Galactomannan(n=6 repeat units mannose, alpha-1,4 man); Glucomannan (n=4 repeat units, glc beta-1,4 man); Glucomannan (n=600 repeat units, glc beta-1,4 man); Glucomannan (n=6 repeat units, glc beta-1,4 man); D-Glucuronate; Beta-1,3/1,4-glucan (Barley, n=1500, Glc beta1->3,4 Glc); Beta-1,3/1,4-glucan (Barley, n=6, Glc beta1->3,4 Glc); Beta-1,3/1,4-glucan (Barley, n=4, Glc beta1->3,4 Glc); Glycerol 3-phosphate; D-Glyceraldehyde; Glycolate; Glycerol; Guanosine; Guanine; Hydrogen sulfide; Hexanesulfonate; 4-Hydroxyphenylacetate; Hydroquinone; Taurine; L-Isoleucine; Myo-Inositol; Lactose; L-Lactate; Laminaribiose; Laminarin (n=30 repeat units, beta -1,3 glc); Maltoheptaose; Two linked disacharide pentapeptide murein units (uncrosslinked, middle of chain); Two disacharide linked murein units, pentapeptide crosslinked tetrapeptide (A2pm->D-ala) (middle of chain); Three disacharide linked murein units (pentapeptide crosslinked tetrapeptide (A2pm->D-ala) tetrapeptide corsslinked tetrapeptide (A2pm->D-ala)) (middle of chain); Two disacharide linked murein units, tetrapeptide corsslinked tetrapeptide (A2pm->D-ala) (middle of chain); Three disacharide linked murein units (tetrapeptide crosslinked tetrapeptide (A2pm->D-ala) & tetrapeptide corsslinked tetrapeptide (A2pm->D-ala)) (middle of chain); Two linked disacharide pentapeptide and tetrapeptide murein units (uncrosslinked, middle of chain); Two linked disacharide tetrapeptide murein units (uncrosslinked, middle of chain); Two linked disacharide tetrapeptide and tripeptide murein units (uncrosslinked, middle of chain); Two linked disacharide pentapeptide and tripeptide murein units (uncrosslinked, middle of chain); Melibiose; Molybdate; Undecaprenyl diphosphate; NMN; N Ribosylnicotinamide C11H15N2O5; Nitrate; Nitric oxide; Octanoate (n-C8:0); Phenylacetic acid; Phthiocerol dimycocerosate A (Mtb); O-Phospho-L-serine; Putrescine; Pyruvate; Sulfate; L-Valine; Spermidine; Urea; D-Ribose; L-Rhamnose; Salicin; D-Sorbitol; Shikimate; Sulfur; D-tartrate; Thiamin; Trehalose; Tetradecenoate (n-C14:1); Undecaprenyl phosphate; Uracil; Xanthosine; D-Xylose.
Boundary reactions, cytosol, leaves the system: 4-Hydroxy-benzyl alcohol; 5'-deoxyribose; Bis-molybdopterin guanine dinucleotide; Heme O; Lipoate (protein bound); Siroheme.